Organism: Ananas comosus
Source: MapMan bin assignment (PLAZA 5.0)

Genes assigned to this bin (2):
- LOC109709591 (probable protein phosphatase 2C 32)
- LOC109723447 (probable protein phosphatase 2C 74)

MapMan bin: Protein modification > phosphorylation > protein serine/threonine phosphatase superfamily > PPM/PP2C Mn/Mg-dependent phosphatase families > clade B phosphatase
Identifier: 18.4.25.2.2
Parent bin: Protein modification > phosphorylation > protein serine/threonine phosphatase superfamily > PPM/PP2C Mn/Mg-dependent phosphatase families
